Organism: Petunia axillaris
Source: MapMan bin assignment (PLAZA 5.0)

Genes assigned to this bin (2):
- Peaxi162Scf00322g00417
- Peaxi162Scf00199g01018

MapMan bin: Lipid metabolism > glycerolipid biosynthesis > phosphatidylcholine > CTP:phosphorylcholine cytidylyltransferase
Identifier: 5.2.5.3
Parent bin: Lipid metabolism > glycerolipid biosynthesis > phosphatidylcholine
